Path2Models BMID000000141823: Lysine degradation
Organism: Uncinocarpus reesii (strain UAMH 1704)
18 reactions and 24 genes.
The model assigns no subsystems; reactions are grouped by the KEGG pathway of their KEGG reaction, so a group may be only a fragment of its pathway. Arrows are two-way because the pipeline did not curate directions.

1. (S)-3-Hydroxybutanoyl-CoA hydro-lyase, EC 4.2.1.-, 4.2.1.116, 4.2.1.17, 4.2.1.55
   H2O + crotonoyl-CoA(4-) ⇌ (S)-3-hydroxybutanoyl-CoA(4-)  (intracellular)
   Genes: UREG_01583

2. (S)-3-Hydroxybutanoyl-CoA:NAD+ oxidoreductase, EC 1.1.1.157, 1.1.1.211, 1.1.1.35
   H(+) + NADH(2-) + acetoacetyl-CoA(4-) ⇌ (S)-3-hydroxybutanoyl-CoA(4-) + NAD(+)  (intracellular)
   Genes: UREG_02628

3. N6-(L-1,3-Dicarboxypropyl)-L-lysine:NAD+ oxidoreductase (L-lysine-forming), EC 1.5.1.7
   H2O + L-saccharopine + NAD(+) ⇌ H(+) + NADH(2-) + 2-oxoglutarate + L-lysinium(1+)  (intracellular)
   Genes: UREG_00224

4. L-2-aminoadipate:2-oxoglutarate aminotransferase, EC 2.6.1.39
   2-oxoglutarate + L-2-aminoadipate ⇌ 2-oxoadipate(2-) + L-glutamate  (intracellular)
   Genes: UREG_01826

5. 2-Oxoadipate:lipoamde 2-oxidoreductase(decarboxylating and acceptor-succinylating), EC 1.2.4.2
   2 H(+) + 2-oxoadipate(2-) + Enzyme N6-(lipoyl)lysine ⇌ CO(2) + [Dihydrolipoyllysine-residue succinyltransferase] S-glutaryldihydrolipoyllysine  (intracellular)
   Genes: UREG_05316

6. Glutaryl-CoA:dihydrolipoamide S-succinyltransferase, EC 2.3.1.61
   dihydrolipoylprotein + glutaryl-CoA(5-) ⇌ CoA + [Dihydrolipoyllysine-residue succinyltransferase] S-glutaryldihydrolipoyllysine  (intracellular)
   Genes: UREG_06994

7. Glutaryl-CoA:(acceptor) 2,3-oxidoreductase (decarboxylating), EC 1.3.8.6, 1.3.99.7
   CO(2) + crotonoyl-CoA(4-) + a reduced electron-transfer flavoprotein ⇌ Electron-transferring flavoprotein + glutaryl-CoA(5-)  (intracellular)
   Genes: UREG_00537

8. N6-(L-1,3-Dicarboxypropyl)-L-lysine:NADP+ oxidoreductase, EC 1.5.1.10, 1.5.1.9
   H2O + L-saccharopine + NADP(+) ⇌ H(+) + allysine zwitterion + NADPH + L-glutamate  (intracellular)
   Genes: UREG_05275

9. L-2-Aminoadipate-6-semialdehyde:NAD+ 6-oxidoreductase, EC 1.2.1.-, 1.2.1.31
   H2O + allysine zwitterion + NAD(+) ⇌ 2 H(+) + NADH(2-) + L-2-aminoadipate  (intracellular)
   Genes: UREG_05106

10. L-2-Aminoadipate-6-semialdehyde:NADP+ 6-oxidoreductase, EC 1.2.1.31
   H2O + allysine zwitterion + NADP(+) ⇌ 2 H(+) + L-2-aminoadipate + NADPH  (intracellular)
   Genes: UREG_05106

11. 4-Trimethylammoniobutanal:NAD+ 1-oxidoreductase, EC 1.2.1.3, 1.2.1.47
   H2O + NAD(+) + 4-trimethylammoniobutanal ⇌ 2 H(+) + NADH(2-) + 4-(trimethylammonio)butanoate  (intracellular)
   Genes: UREG_04597 or UREG_04722

12. N6-(L-1,3-Dicarboxypropyl)-L-lysine:NAD+ oxidoreductase, EC 1.5.1.9
   H2O + L-saccharopine + NAD(+) ⇌ H(+) + NADH(2-) + allysine zwitterion + L-glutamate  (intracellular)
   Genes: UREG_05275

13. Butanoyl-CoA:(acceptor) 2,3-oxidoreductase, EC 1.3.1.44, 1.3.8.1, 1.3.99.2
   H(+) + NADH(2-) + crotonoyl-CoA(4-) ⇌ butanoyl-CoA + NAD(+)  (intracellular)
   Genes: UREG_01105 or UREG_03003 or UREG_04343 or UREG_05801 or UREG_06827

14. N6-(L-1,3-Dicarboxypropyl)-L-lysine:NADP+ oxidoreductase (L-lysine-forming), EC 1.5.1.7, 1.5.1.8
   H2O + L-saccharopine + NADP(+) ⇌ H(+) + 2-oxoglutarate + NADPH + L-lysinium(1+)  (intracellular)
   Genes: UREG_00224

15. Acetyl-CoA:acetyl-CoA C-acetyltransferase, EC 2.3.1.16, 2.3.1.9
   CoA + acetoacetyl-CoA(4-) ⇌ 2 acetyl-CoA(4-)  (intracellular)
   Genes: UREG_01473 or UREG_02971

16. S-adenosyl-L-methionine:cytochrome-c-L-lysine N6-methyltransferase, EC 2.1.1.43, 2.1.1.59, 2.1.1.60
   S-adenosyl-L-homocysteine + Protein N6,N6,N6-trimethyl-L-lysine ⇌ S-adenosyl-L-methionine + protein N6,N6-dimethyl-L-lysine  (intracellular)
   Genes: UREG_00487 or UREG_00803 or UREG_04172 or UREG_05056 or UREG_05902 or UREG_07821

17. S-adenosyl-L-methionine:cytochrome-c-L-lysine N6-methyltransferase, EC 2.1.1.43, 2.1.1.59, 2.1.1.60
   S-adenosyl-L-homocysteine + protein N6,N6-dimethyl-L-lysine ⇌ S-adenosyl-L-methionine + Protein N6-methyl-L-lysine  (intracellular)
   Genes: UREG_00487 or UREG_00803 or UREG_04172 or UREG_05056 or UREG_05902 or UREG_07821

18. R03875, EC 2.1.1.43, 2.1.1.59, 2.1.1.60
   H(+) + S-adenosyl-L-homocysteine + Protein N6-methyl-L-lysine ⇌ S-adenosyl-L-methionine + Protein lysine  (intracellular)
   Genes: UREG_00487 or UREG_00803 or UREG_04172 or UREG_05056 or UREG_05902 or UREG_07821